4-hydroxyphenylacetate degradation in Kingella potus

Class: Aromatic compound metabolism. Proteins placed by automatic annotation (unreviewed entries).

Other members. Genes: hpaC (NCTC13336_01783, A0A377R329)
